EMBL GEMs Nocardiopsis potens DSM 45234: PHAs Metabolism
Organism: Nocardiopsis potens DSM 45234
6 reactions and 1 gene.
The model file names no subsystems; reactions are grouped by the subsystem or pathway that their identifiers have in BiGG, VMH, KEGG or MetaCyc, so a group may be only a fragment of its pathway.

1. 3 Hydroxyacyl ACPCoA Transacylase
   (R)-3-Hydroxydodecanoyl-[acyl-carrier protein] + CoA <-> Acyl carrier protein + (R)-3-Hydroxydodecanoyl-CoA  (cytosol)

2. 3 Hydroxyacyl ACPCoA Transacylase
   (R)-3-Hydroxytetradecanoyl-[acyl-carrier protein] + CoA <-> Acyl carrier protein + (R)-3-hydroxytetradecanoyl-coa  (cytosol)

3. 3 Hydroxyacyl ACPCoA Transacylase
   (R)-3-Hydroxyoctanoyl-[acyl-carrier protein] + CoA <-> Acyl carrier protein + (R)-Hydroxyoctanoyl-CoA  (cytosol)

4. 3R  3 Hydroxyacyl CoANADP oxidoreductase, EC 1.1.1.36
   3-Oxooctanoyl-CoA + H+ + NADPH <-> NADP+ + (R)-Hydroxyoctanoyl-CoA  (cytosol)
   Genes: WP_017595651.1

5. 3R  3 Hydroxyacyl CoANADP oxidoreductase, EC 1.1.1.36
   3-Oxotetradecanoyl-CoA + H+ + NADPH <-> NADP+ + (R)-3-hydroxytetradecanoyl-coa  (cytosol)
   Genes: WP_017595651.1

6. R  Hydroxyacyl CoANADP oxidoreductase
   3-Oxododecanoyl-CoA + H+ + NADPH <-> NADP+ + (R)-3-Hydroxydodecanoyl-CoA  (cytosol)
   Genes: WP_017595651.1